Organism: Rousettus aegyptiacus. Proteins placed by automatic annotation (unreviewed entries).

Sub-pathway: xanthine from guanine
Step 1 of 1: guanine deaminase (EC 3.5.4.3). Genes: HJG63_005527 (A0A7J8IJ97)
  guanine + H2O + H(+) = xanthine + NH4(+) [RHEA:14665]

Pathway: guanine degradation (purine metabolism) in Rousettus aegyptiacus.
